A KEGG organism pathway
Organism: Caenorhabditis briggsae (nematode) (Eukaryotes > Animals > other Ecdysozoa > Nematodes)
Projected from a reference pathway through KEGG orthologs, so not all of it need apply to this organism.

Reactions:
- (Glc)3 (GlcNAc)2 (Man)9 (PP-Dol)1 + Protein asparagine => Dolichyl diphosphate + (Glc)3 (GlcNAc)2 (Man)9 (Asn)1. Protein asparagine + G00008 <=> Dolichyl diphosphate + G00009 (R05976, EC 2.4.99.18). Catalysed by dolichyl-diphosphooligosaccharide---protein glycosyltransferase: CBG_17485; dolichyl-diphosphooligosaccharide---protein glycosyltransferase subunit 1 (ribophorin I): CBG_05717; dolichyl-diphosphooligosaccharide---protein glycosyltransferase subunit DAD1/OST2: Cbr-dad-1 (CBG_12659); dolichyl-diphosphooligosaccharide---protein glycosyltransferase subunit DDOST/WBP1: Cbr-ostb-1 (CBG_03302); dolichyl-diphosphooligosaccharide---protein glycosyltransferase subunit MAGT1/TUSC3: CBG_00031; transmembrane protein 258: CBG_19073.
- (GlcNAc)2 (Man)9 (Asn)1 => (GlcNAc)2 (Man)8 (Asn)1. H2O + G00011 <=> D-Mannose + G10694 (R06722, EC 3.2.1.209). Catalysed by endoplasmic reticulum Man9GlcNAc2 1,2-alpha-mannosidase: CBG_14624.
- (GlcNAc)2 (Man)8 (Asn)1 => (GlcNAc)2 (Man)5 (Asn)1. G10694 + 3 H2O <=> G00012 + 3 D-Mannose (R12479, EC 3.2.1.113). Catalysed by mannosyl-oligosaccharide alpha-1,2-mannosidase: CBG_11884, CBG_21758, CBG_23347.
- (GlcNAc)2 (Man)5 (Asn)1 => (GlcNAc)3 (Man)5 (Asn)1. UDP-N-acetyl-D-glucosamine + G00012 <=> UDP + G00013 (R05983, EC 2.4.1.101). Catalysed by alpha-1,3-mannosyl-glycoprotein beta-1,2-N-acetylglucosaminyltransferase: Cbr-gly-14 (CBG_09783), Cbr-gly-13 (CBG_16168), Cbr-gly-12 (CBG_16700).
- (GlcNAc)3 (Man)5 (Asn)1 => (GlcNAc)3 (Man)3 (Asn)1. G00013 + 2 H2O <=> G00014 + 2 alpha-D-Mannose (R05984, EC 3.2.1.114). Catalysed by alpha-mannosidase II: Cbr-aman-2 (CBG_23330).
- (GlcNAc)3 (Man)3 (Asn)1 => (GlcNAc)4 (Man)3 (Asn)1. UDP-N-acetyl-D-glucosamine + G00014 <=> UDP + G00015 (R05985, EC 2.4.1.143). Catalysed by alpha-1,6-mannosyl-glycoprotein beta-1,2-N-acetylglucosaminyltransferase: Cbr-gly-20 (CBG_23158).
- (GlcNAc)4 (Man)3 (Asn)1 => Core fucose. GDP-L-fucose + G00015 <=> GDP + Core fucose (R05988, EC 2.4.1.68). Catalysed by glycoprotein 6-alpha-L-fucosyltransferase: Cbr-fut-8 (CBG_09273).
- Core fucose => (Gal)2 (GlcNAc)4 (LFuc)1 (Man)3 (Asn)1. 2 UDP-D-galactose + Core fucose <=> 2 UDP + G00017 (R05989, EC 2.4.1.38). Catalysed by beta-1,4-galactosyltransferase 3: Cbr-bre-4 (CBG_22165).
- (GlcNAc)4 (Man)3 (Xyl)1 (Asn)1 => (GlcNAc)4 (LFuc)1 (Man)3 (Xyl)1 (Asn)1. GDP-L-fucose + G00179 <=> GDP + G13056 (R09318, EC 2.4.1.214). Catalysed by glycoprotein 3-alpha-L-fucosyltransferase: Cbr-fut-4 (CBG_19588).
- (GlcNAc)3 (Man)3 (Asn)1 => (GlcNAc)3 (LFuc)1 (Man)3 (Asn)1. GDP-L-fucose + G00014 <=> GDP + G10770 (R09319, EC 2.4.1.68). Catalysed by glycoprotein 6-alpha-L-fucosyltransferase: Cbr-fut-8.
- (GlcNAc)3 (LFuc)1 (Man)3 (Asn)1 => (Gal)1 (GlcNAc)3 (LFuc)1 (Man)3 (Asn)1. UDP-D-galactose + G10770 <=> UDP + G13057 (R09320, EC 2.4.1.-). Catalysed by alpha 1,6-fucoside beta 1,4-galactosyltransferase: Cbr-galt-1 (CBG_09285).
- (Gal)1 (GlcNAc)3 (LFuc)1 (Man)3 (Asn)1 => (Gal)1 (GlcNAc)2 (LFuc)1 (Man)3 (Asn)1. G13057 + H2O <=> N-Acetyl-D-glucosamine + G13058 (R09323, EC 3.2.1.52). Catalysed by hexosaminidase: Cbr-hex-5 (CBG_07610), Cbr-hex-2 (CBG_09350), Cbr-hex-3 (CBG_18300), Cbr-hex-4 (CBG_22127).
- (Gal)1 (GlcNAc)2 (LFuc)1 (Man)3 (Asn)1 => (Gal)1 (GlcNAc)2 (LFuc)2 (Man)3 (Asn)1. GDP-L-fucose + G13058 <=> GDP + G13059 (R09324, EC 2.4.1.-). Catalysed by alpha-1,3-fucosyltransferase: Cbr-fut-1 (CBG_03148).
- (GlcNAc)3 (LFuc)1 (Man)3 (Asn)1 => (GlcNAc)3 (LFuc)2 (Man)3. GDP-L-fucose + G10770 <=> GDP + G05477 (R11318, EC 2.4.1.214). Catalysed by glycoprotein 3-alpha-L-fucosyltransferase: Cbr-fut-4.
- UDP-N-acetyl-D-glucosamine + N-Acetyl-D-glucosaminyldiphosphodolichol <=> UDP + N,N'-Chitobiosyldiphosphodolichol (R05970, EC 2.4.1.141). Catalysed by beta-1,4-N-acetylglucosaminyltransferase: Cbr-hpo-17 (CBG_11418); beta-1,4-N-acetylglucosaminyltransferase: Cbr-hpo-16 (CBG_10740).
- GDP-D-mannose + N,N'-Chitobiosyldiphosphodolichol <=> GDP + G00003 (R05972, EC 2.4.1.142). Catalysed by beta-1,4-mannosyltransferase: CBG_19680.
- GDP-D-mannose + G00003 <=> GDP + G00004 (R05973, EC 2.4.1.132). Catalysed by alpha-1,3/alpha-1,6-mannosyltransferase: CBG_02380.
- G00005 + GDP-D-mannose <=> G10526 + GDP (R06127, EC 2.4.1.131). Catalysed by alpha-1,2-mannosyltransferase: CBG_15348.
- G10526 + GDP-D-mannose <=> G00006 + GDP (R06128, EC 2.4.1.131). Catalysed by alpha-1,2-mannosyltransferase: CBG_15348.
- GDP-D-mannose + G00004 <=> GDP + G00005 (R06238, EC 2.4.1.257). Catalysed by alpha-1,3/alpha-1,6-mannosyltransferase: CBG_02380.
- Dolichyl phosphate D-mannose + G00006 <=> Dolichyl phosphate + G10595 (R06258, EC 2.4.1.258). Catalysed by alpha-1,3-mannosyltransferase: CBG_20997.
- Dolichyl phosphate D-mannose + G10596 <=> Dolichyl phosphate + G10597 (R06260, EC 2.4.1.260). Catalysed by alpha-1,6-mannosyltransferase: CBG_11382.
- Dolichyl phosphate D-mannose + G10597 <=> Dolichyl phosphate + G00007 (R06261, EC 2.4.1.261). Catalysed by alpha-1,2-mannosyltransferase: CBG_03061, CBG_25573.

Interactions and regulation (reference wiring, genes placed by orthology):
- Key: -> activation, -| inhibition, => induced expression, =| repressed expression, --- binding, -+- dissociation, ..> indirect effect, -/- lost interaction, ... state change.
- CBG_14624 [MAN1B] is linked to CBG_11884 [MAN1A_C]/CBG_21758 [MAN1A_C]/CBG_23347 [MAN1A_C] (relation type not given)
- CBG_11884 [MAN1A_C]/CBG_21758 [MAN1A_C]/CBG_23347 [MAN1A_C] is linked to Cbr-gly-14/Cbr-gly-13/Cbr-gly-12 (relation type not given)
- Cbr-gly-14/Cbr-gly-13/Cbr-gly-12 is linked to Cbr-aman-2 (relation type not given)
- Cbr-aman-2 is linked to Cbr-gly-20 (relation type not given)
- Cbr-fut-4 is linked to Cbr-hex-1 (relation type not given)

Other genes on the map:
- Cbr-hex-1 (CBG_14058): Protein CBR-HEX-1 [K12373; EC 3.2.1.52]

Name of this pathway: Various types of N-glycan biosynthesis - Caenorhabditis briggsae (nematode)
KEGG pathway cbr00513
Class: Metabolism > Glycan biosynthesis and metabolism
